Transport in Thermus antranikianii DSM 12462
Subsystem of EMBL GEMs Thermus antranikianii DSM 12462, a genome-scale metabolic model of Thermus antranikianii DSM 12462. It holds 39 reactions and 17 genes.
The model file names no subsystems; reactions are grouped by the subsystem or pathway that their identifiers have in BiGG, VMH, KEGG or MetaCyc, so a group may be only a fragment of its pathway.

reaction | equation | compartment | EC | gene rule | PMID
3  AMP transport inout via proton symport | 3'-AMP [extracellular space] + H+ [extracellular space] ⇌ H+ [cytosol] + 3'-AMP [cytosol] | several | - | - | -
3  CMP transport in via proton symport | 3'-cmp [extracellular space] + H+ [extracellular space] ⇌ H+ [cytosol] + 3'-cmp [cytosol] | several | - | - | -
Guanosine 3  phsophate transport inout via proton symport | 3'-GMP [extracellular space] + H+ [extracellular space] ⇌ H+ [cytosol] + 3'-GMP [cytosol] | several | - | - | -
3  UMP transport in via proton symport | 3'-UMP [extracellular space] + H+ [extracellular space] ⇌ H+ [cytosol] + 3'-UMP [cytosol] | several | - | - | -
4-hydroxy-L-threonine transport | 4-Hydroxy-L-threonine [extracellular space] ⇌ 4-Hydroxy-L-threonine [periplasm] | several | - | - | -
Acetoin transport via ABC system | ATP [cytosol] + H2O [cytosol] + R Acetoin [extracellular space] → ADP [cytosol] + H+ [cytosol] + Phosphate [cytosol] + R Acetoin [cytosol] | several | - | - | -
L asparagine reversible transport via proton symport | L-Asparagine [extracellular space] + H+ [extracellular space] ⇌ L-Asparagine [cytosol] + H+ [cytosol] | several | - | - | -
Calcium efflux  via ABC system | ATP [cytosol] + Calcium [cytosol] + H2O [cytosol] → ADP [cytosol] + H+ [cytosol] + Phosphate [cytosol] + Calcium [extracellular space] | several | 3.6.3, 3.6.3.8 | WP_028493277.1 | -
Citrate transport in via Mn complex | Citrate [extracellular space] + H+ [extracellular space] + Mn2+ [extracellular space] → Citrate [cytosol] + H+ [cytosol] + Mn2+ [cytosol] | several | - | - | -
Cobalt (Co+2) transport via diffusion (extracellular to cytoplasm) | Co2+ [cytosol] ⇌ Co2+ [extracellular space] | several | - | - | -
Cys Gly transport in via symport | Cys-Gly [extracellular space] + H+ [extracellular space] → Cys-Gly [cytosol] + H+ [cytosol] | several | - | - | -
Diacetyl transport out via proton antiport | H+ [extracellular space] + Diacetyl [cytosol] → H+ [cytosol] + Diacetyl [extracellular space] | several | - | - | -
D-alanine transport via proton symport | D-Alanine [extracellular space] + H+ [extracellular space] ⇌ D-Alanine [cytosol] + H+ [cytosol] | several | - | WP_028493770.1 | -
Dextrin transport in via proton symport | H+ [extracellular space] + Dextrin [extracellular space] → H+ [cytosol] + Dextrin [cytosol] | several | - | - | -
D-serine transport via proton symport | H+ [extracellular space] + D-Serine [extracellular space] ⇌ H+ [cytosol] + D-Serine [cytosol] | several | - | WP_028493770.1 | -
Iron (II) transport via ABC system | ATP [cytosol] + H2O [cytosol] + Fe2+ [extracellular space] → ADP [cytosol] + Fe2+ [cytosol] + H+ [cytosol] + Phosphate [cytosol] | several | - | WP_028493049.1 | -
D-galactose transport via ABC system | ATP [cytosol] + H2O [cytosol] + D-Galactose [extracellular space] → ADP [cytosol] + D-Galactose [cytosol] + H+ [cytosol] + Phosphate [cytosol] | several | 3.6.3.17 | WP_028494154.1 and WP_028494155.1 and WP_028494156.1 | -
Galactitol transport via PEP:Pyr PTS | Phosphoenolpyruvate [cytosol] + Galactitol [extracellular space] → Galactitol 1-phosphate [cytosol] + Pyruvate [cytosol] | several | - | - | -
D-glucose transport via ABC system | ATP [cytosol] + H2O [cytosol] + D-Glucose [extracellular space] → ADP [cytosol] + D-Glucose [cytosol] + H+ [cytosol] + Phosphate [cytosol] | several | 3.6.3.17 | WP_028494154.1 and WP_028494155.1 and WP_028494156.1 | -
Sn-Glycerol 3-phosphate transport via ABC system | ATP [cytosol] + H2O [cytosol] + Glycerol 3-phosphate [extracellular space] → ADP [cytosol] + Glycerol 3-phosphate [cytosol] + H+ [cytosol] + Phosphate [cytosol] | several | 3.6.3.20 | WP_028493782.1 and WP_028493889.1 and WP_028494462.1 | -
Glycogen transport in | Glycogen [extracellular space] → Glycogen [cytosol] | several | - | - | -
Hexadecanoate transport via proton symport | H+ [periplasm] + Hexadecanoate (n-C16:0) [periplasm] → H+ [cytosol] + Hexadecanoate (n-C16:0) [cytosol] | several | - | WP_028493044.1 | -
Mercury transport | Hg2+ [extracellular space] ⇌ Hg2+ [cytosol] | several | - | - | -
Indoleacetaldehyde transport  extracellular | Indole 3 acetaldehyde [cytosol] ⇌ Indole 3 acetaldehyde [extracellular space] | several | - | - | -
Maltose transport via ABC system | ATP [cytosol] + H2O [cytosol] + Maltose [extracellular space] → ADP [cytosol] + H+ [cytosol] + Maltose [cytosol] + Phosphate [cytosol] | several | 3.6.3.19 | WP_028494154.1 and WP_028494155.1 and WP_028494156.1 | -
Maltotriose transport via ABC system | ATP [cytosol] + H2O [cytosol] + Maltotriose [extracellular space] → ADP [cytosol] + H+ [cytosol] + Maltotriose [cytosol] + Phosphate [cytosol] | several | 3.6.3 | WP_028494154.1 and WP_028494155.1 and WP_028494156.1 | -
Mannotetraose transport via ABC transporter | ATP [cytosol] + H2O [cytosol] + Mannotetraose [extracellular space] → ADP [cytosol] + H+ [cytosol] + Phosphate [cytosol] + Mannotetraose [cytosol] | several | - | - | -
Melibiose transport via ABC system (import) | ATP [cytosol] + H2O [cytosol] + Melibiose [extracellular space] → ADP [cytosol] + H+ [cytosol] + Melibiose [cytosol] + Phosphate [cytosol] | several | - | WP_028494154.1 and WP_028494155.1 and WP_028494156.1 | -
Magnesium transport in/out via permease (no H+) | Magnesium [extracellular space] → Magnesium [cytosol] | several | - | WP_028492940.1 | -
Molybdate transport via ABC system | ATP [cytosol] + H2O [cytosol] + Molybdate [extracellular space] → ADP [cytosol] + H+ [cytosol] + Molybdate [cytosol] + Phosphate [cytosol] | several | 3.6.3.29 | - | -
Methanesulfonate transport via ABC system | ATP [cytosol] + H2O [cytosol] + Methanesulfonate [extracellular space] → ADP [cytosol] + H+ [cytosol] + Methanesulfonate [cytosol] + Phosphate [cytosol] | several | - | - | -
NAKtr | Potassium [cytosol] + Sodium [extracellular space] → Sodium [cytosol] + Potassium [extracellular space] | several | - | WP_028493386.1 | -
Nitrate transport in via proton symport | Nitrate [cytosol] + H+ [extracellular space] → H+ [cytosol] + Nitrate [extracellular space] | several | - | - | -
PACt2r | H+ [extracellular space] + Phenylacetic acid [extracellular space] ⇌ H+ [cytosol] + Phenylacetic acid [cytosol] | several | - | - | -
Phosphate transport via ABC system | ATP [cytosol] + H2O [cytosol] + Phosphate [extracellular space] → ADP [cytosol] + H+ [cytosol] + 2 Phosphate [cytosol] | several | 3.6.3.27 | WP_018110996.1 | -
Sulfate transport in via proton symport | H+ [extracellular space] + Sulfate [extracellular space] → H+ [cytosol] + Sulfate [cytosol] | several | - | WP_028494401.1 | -
Sulfur diffusion | Sulfur [extracellular space] ⇌ Sulfur [cytosol] | several | - | none (spontaneous) | -
Copper transport via ABC system | ATP [cytosol] + H2O [cytosol] + Cu2+ [extracellular space] → ADP [cytosol] + Cu2+ [cytosol] + H+ [cytosol] + Phosphate [cytosol] | several | 3.6.3.4 | - | -
Copper export via ATPase | ATP [cytosol] + Cu2+ [cytosol] + H2O [cytosol] → ADP [cytosol] + H+ [cytosol] + Phosphate [cytosol] + Cu2+ [extracellular space] | several | 3.6.3.4 | WP_038050651.1 or WP_038050878.1 or WP_038050898.1 | -